Urate degradation in Alloyangia pacifica

Class: Purine metabolism. Proteins placed by automatic annotation (unreviewed entries).

Other members. Genes: SAMN04488050_103106 (A0A1I6RI10), SAMN04488050_10948 (A0A1I6UVY9)
